DNA replication in Rhodoferax koreensis

Class: Genetic information processing. Proteins placed by automatic annotation (unreviewed entries).

Member: ribonucleoside-diphosphate reductase (EC 1.17.4.1). Genes: RD110_22980 (A0A1P8K127), RD110_22975 (A0A1P8K131)
  a 2'-deoxyribonucleoside 5'-diphosphate + [thioredoxin]-disulfide + H2O = a ribonucleoside 5'-diphosphate + [thioredoxin]-dithiol [RHEA:23252]
